Methylglyoxal Metabolism in Desulfovermiculus halophilus DSM 18834
Subsystem of EMBL GEMs Desulfovermiculus halophilus DSM 18834, a genome-scale metabolic model of Desulfovermiculus halophilus DSM 18834. It holds 3 reactions and 3 genes.
The model file names no subsystems; reactions are grouped by the subsystem or pathway that their identifiers have in BiGG, VMH, KEGG or MetaCyc, so a group may be only a fragment of its pathway.

1. Hydroxyacylglutathione hydrolase (GLYOX), EC 3.1.2.6
   H2O + (R)-S-Lactoylglutathione → Reduced glutathione + H+ + D-Lactate  (cytosol)
   Genes: WP_027371249.1

2. Methylglyoxal synthase (MGSA), EC 4.2.3.3
   Dihydroxyacetone phosphate → Methylglyoxal + Phosphate  (cytosol)
   Genes: none (spontaneous)

3. Aldose reductase (methylglyoxal) (ALR2), EC 1.1.1.-
   H+ + Methylglyoxal + NADPH → Acetol + NADP+  (cytosol)
   Genes: WP_027370451.1 or WP_034621106.1

Genes: WP_027370451.1, WP_034621106.1, WP_027371249.1